Pathway: Lipopolysaccharide biosynthesis - Aeromonas rivuli
KEGG pathway ariv00540
Organism: Aeromonas rivuli (Prokaryotes > Bacteria > other Gammaproteobacteria > Aeromonas)
Genes are placed on KEGG's reference pathway by orthology. The organism may not use every step.
Class: Metabolism > Glycan biosynthesis and metabolism

[KDO2-lipid A biosynthesis, Raetz pathway, LpxL-LpxM type (module M00060, complete in this genome)]
1) UDP-N-acetyl-alpha-D-glucosamine => UDP-3-O-(3-hydroxytetradecanoyl)-N-acetylglucosamine. (3R)-3-Hydroxytetradecanoyl-[acyl-carrier protein] + UDP-N-acetyl-alpha-D-glucosamine <=> Acyl-carrier protein + UDP-3-O-(3-hydroxytetradecanoyl)-N-acetylglucosamine (R04567, EC 2.3.1.129). Catalysed by UDP-N-acetylglucosamine acyltransferase: lpxA (KYK33_14805).
2) UDP-3-O-(3-hydroxytetradecanoyl)-N-acetylglucosamine => UDP-3-O-(3-hydroxytetradecanoyl)-D-glucosamine. UDP-3-O-(3-hydroxytetradecanoyl)-N-acetylglucosamine + H2O <=> UDP-3-O-(3-hydroxytetradecanoyl)-D-glucosamine + Acetate (R04587, EC 3.5.1.108). Catalysed by UDP-3-O-[3-hydroxymyristoyl] N-acetylglucosamine deacetylase: lpxC (KYK33_02540).
3) UDP-3-O-(3-hydroxytetradecanoyl)-D-glucosamine => UDP-2,3-bis(3-hydroxytetradecanoyl)glucosamine. UDP-3-O-(3-hydroxytetradecanoyl)-D-glucosamine + (3R)-3-Hydroxytetradecanoyl-[acyl-carrier protein] <=> UDP-2,3-bis(3-hydroxytetradecanoyl)glucosamine + Acyl-carrier protein (R04550, EC 2.3.1.191). Catalysed by UDP-3-O-[3-hydroxymyristoyl] glucosamine N-acyltransferase: lpxD (KYK33_14815).
4) UDP-2,3-bis(3-hydroxytetradecanoyl)glucosamine => Lipid X. UDP-2,3-bis(3-hydroxytetradecanoyl)glucosamine + H2O <=> UMP + Lipid X (R04549, EC 3.6.1.54). Catalysed by UDP-2,3-diacylglucosamine hydrolase: lpxH (KYK33_07975).
5) UDP-2,3-bis(3-hydroxytetradecanoyl)glucosamine + Lipid X => Lipid A disaccharide. UDP-2,3-bis(3-hydroxytetradecanoyl)glucosamine + Lipid X <=> UDP + Lipid A disaccharide (R04606, EC 2.4.1.182). Catalysed by lipid-A-disaccharide synthase: lpxB (KYK33_14800).
6) Lipid A disaccharide => 2,3,2'3'-Tetrakis(3-hydroxytetradecanoyl)-D-glucosaminyl-1,6-beta-D-glucosamine 1,4'-bisphosphate. ATP + Lipid A disaccharide <=> ADP + 2,3,2'3'-Tetrakis(3-hydroxytetradecanoyl)-D-glucosaminyl-1,6-beta-D-glucosamine 1,4'-bisphosphate (R04657, EC 2.7.1.130). Catalysed by tetraacyldisaccharide 4'-kinase: lpxK (KYK33_07905).
7) 2,3,2'3'-Tetrakis(3-hydroxytetradecanoyl)-D-glucosaminyl-1,6-beta-D-glucosamine 1,4'-bisphosphate => 3-Deoxy-D-manno-octulosonyl-lipid IV(A). 2,3,2'3'-Tetrakis(3-hydroxytetradecanoyl)-D-glucosaminyl-1,6-beta-D-glucosamine 1,4'-bisphosphate + CMP-3-deoxy-D-manno-octulosonate <=> 3-Deoxy-D-manno-octulosonyl-lipid IV(A) + CMP (R04658, EC 2.4.99.12). Catalysed by 3-deoxy-D-manno-octulosonic-acid transferase: waaA (KYK33_19375).
8) 3-Deoxy-D-manno-octulosonyl-lipid IV(A) => KDO2-lipid IVA. 3-Deoxy-D-manno-octulosonyl-lipid IV(A) + CMP-3-deoxy-D-manno-octulosonate <=> KDO2-lipid IVA + CMP (R05074, EC 2.4.99.13). Catalysed by 3-deoxy-D-manno-octulosonic-acid transferase: waaA.
9) KDO2-lipid IVA => Lauroyl-KDO2-lipid IV(A). Dodecanoyl-[acyl-carrier protein] + KDO2-lipid IVA <=> Lauroyl-KDO2-lipid IV(A) + Acyl-carrier protein (R05146, EC 2.3.1.241). Catalysed by Kdo2-lipid IVA lauroyltransferase/acyltransferase: lpxL (KYK33_02970).
10) Lauroyl-KDO2-lipid IV(A) => KDO2-lipid A. Tetradecanoyl-[acp] + Lauroyl-KDO2-lipid IV(A) <=> KDO2-lipid A + Acyl-carrier protein (R05075, EC 2.3.1.243). Catalysed by lauroyl-Kdo2-lipid IVA myristoyltransferase: KYK33_10990, KYK33_10995.

[Further reactions]
1-Dephospho-KDO2-lipid A => 1-PEtN-KDO2-lipid A. Phosphatidylethanolamine + 1-Dephospho-KDO2-lipid A <=> Diacylglycerol + 1-PEtN-KDO2-lipid A (R12202, EC 2.7.8.43). Catalysed by lipid A ethanolaminephosphotransferase: KYK33_07440.
3-Deoxy-D-manno-octulosonyl-lipid IV(A) => 4-O-Phospho-alpha-Kdo-(2->6)-lipid IVA. 3-Deoxy-D-manno-octulosonyl-lipid IV(A) + ATP <=> 4-O-Phospho-alpha-Kdo-(2->6)-lipid IVA + ADP (R09767, EC 2.7.1.166). Catalysed by 3-deoxy-D-manno-octulosonic acid kinase: KYK33_00315.
(9Z)-Hexadec-9-enoyl-KDO2-lipid IV(A) => Palmitoleoyl-myristoyl-KDO2-lipid A. Tetradecanoyl-[acp] + (9Z)-Hexadec-9-enoyl-KDO2-lipid IV(A) <=> Palmitoleoyl-myristoyl-KDO2-lipid A + Acyl-carrier protein (R12197, EC 2.3.1.243). Catalysed by lauroyl-Kdo2-lipid IVA myristoyltransferase: KYK33_10990, KYK33_10995.
KDO2-lipid A => KDO2-lipid A 1-(2-aminoethyl diphosphate). Phosphatidylethanolamine + KDO2-lipid A <=> Diacylglycerol + KDO2-lipid A 1-(2-aminoethyl diphosphate) (R11555, EC 2.7.8.43). Catalysed by lipid A ethanolaminephosphotransferase: KYK33_07440.
KDO2-lipid A 1-(2-aminoethyl diphosphate) => KDO2-lipid A 1,4'-bis(2-aminoethyl diphosphate). Phosphatidylethanolamine + KDO2-lipid A 1-(2-aminoethyl diphosphate) <=> Diacylglycerol + KDO2-lipid A 1,4'-bis(2-aminoethyl diphosphate) (R11557, EC 2.7.8.43). Catalysed by lipid A ethanolaminephosphotransferase: KYK33_07440.
Octadecanoyl-[acyl-carrier protein] + H. pylori KDO2-lipid IVA <=> Stearoyl-KDO2-lipid IVA + Acyl-carrier protein (R12193, EC 2.3.1.-). Catalysed by Kdo2-lipid IVA lauroyltransferase/acyltransferase: lpxL.
3-Deoxy-D-manno-octulosonyl-lipid IV(A) + CMP-3-deoxy-D-manno-octulosonate <=> Di[3-deoxy-D-manno-octulosonyl]-lipid IV(A) + CMP (R06285, EC 2.4.99.13). Catalysed by 3-deoxy-D-manno-octulosonic-acid transferase: waaA.

[Other genes on the map]
waaF (KYK33_19380): lipopolysaccharide heptosyltransferase II [K02843; EC 2.4.99.24]

[Modules complete in this genome]
KDO2-lipid A biosynthesis, Raetz pathway, LpxL-LpxM type (M00060)
